A KEGG organism pathway
Organism: Tremella mesenterica (Eukaryotes > Fungi > Basidiomycetes > Tremellomycetes)
Genes are placed on KEGG's reference pathway by orthology. The organism may not use every step.

Genes:
* TREMEDRAFT_62922: hypothetical protein [K05760]
* TREMEDRAFT_35867: hypothetical protein [K04392]
* TREMEDRAFT_36812: hypothetical protein [K04392]
* TREMEDRAFT_39272: hypothetical protein [K04393]
* TREMEDRAFT_29426: hypothetical protein [K03083; EC 2.7.11.26]
* TREMEDRAFT_40602: hypothetical protein [K07203; EC 2.7.11.1]

The pathway described above: Integrin signaling - Tremella mesenterica
KEGG pathway tms04518
